One subsystem of EMBL GEMs Frankia casuarinae CcI3, a genome-scale metabolic model of Frankia casuarinae CcI3: 8 reactions and 2 genes.
The model file names no subsystems; reactions are grouped by the subsystem or pathway that their identifiers have in BiGG, VMH, KEGG or MetaCyc, so a group may be only a fragment of its pathway.

1. 3-methylbutanoic acid transport via diffusion (extracellular to periplasm)
   3-Methylbutanoic acid [extracellular space] <=> 3-Methylbutanoic acid [periplasm]
   Genes: WP_011436349.1

2. 4-hydroxybenzaldehyde transport via diffusion (extracellular to periplasm)
   4-Hydroxybenzaldehyde [extracellular space] <=> 4-Hydroxybenzaldehyde [periplasm]
   Genes: WP_011436349.1

3. Guanine transport via diffusion (extracellular to periplasm)
   Guanine [extracellular space] <=> Guanine [periplasm]
   Genes: WP_011436349.1

4. 4-hydroxyphenylacetate transport via diffusion (extracellular to periplasm)
   4-Hydroxyphenylacetate [extracellular space] <=> 4-Hydroxyphenylacetate [periplasm]
   Genes: WP_011437458.1

5. Isobutyrate transport via diffusion (extracellular to periplasm)
   Isobutyrate [extracellular space] <=> Isobutyrate [periplasm]
   Genes: WP_011436349.1

6. Oxalate:Formate antiporter (extracellular to periplasm)
   Oxalate [extracellular space] <=> Oxalate [periplasm]
   Genes: WP_011436349.1

7. Protoheme transport irreversible out via diffusion (periplasm to extracellular)
   Protoheme [periplasm] => Protoheme [extracellular space]

8. Toluene  outer membrane porin transport
   Toluene [extracellular space] <=> Toluene [periplasm]
   Genes: WP_011436349.1

Subsystem: Transport, Outer Membrane